Selenocysteinyl-tRNA(Sec) biosynthesis in Shimia gijangensis

Class: Aminoacyl-tRNA biosynthesis. Proteins placed by automatic annotation (unreviewed entries).

Sub-pathway: L-seryl-tRNA(Sec) from L-serine and tRNA(Sec)
Step 1 of 1: serine--tRNA ligase (EC 6.1.1.11). Genes: serS (SAMN05444000_103140, A0A1M6E8K7)
  tRNA(Sec) + L-serine + ATP = L-seryl-tRNA(Sec) + AMP + diphosphate + H(+) [RHEA:42580]
  tRNA(Ser) + L-serine + ATP = L-seryl-tRNA(Ser) + AMP + diphosphate + H(+) [RHEA:12292]
